# D-Amino acid metabolism - Paraburkholderia pallida
KEGG pathway ppai00470
Organism: Paraburkholderia pallida (Prokaryotes > Bacteria > Betaproteobacteria > Paraburkholderia)
The steps and any description are KEGG's general ones. This genome's genes are matched to them by orthology.
Class: Metabolism > Metabolism of other amino acids

Hydroxyproline degradation, trans-4-hydroxy-L-proline => 2-oxoglutarate (module M00948, complete in this genome)
Step 1: Hydroxyproline <=> cis-4-Hydroxy-D-proline (R03296, EC 5.1.1.8). Catalysed by 4-hydroxyproline epimerase: E1956_36570.
Step 2: cis-4-Hydroxy-D-proline => 1-Pyrroline-4-hydroxy-2-carboxylate. cis-4-Hydroxy-D-proline + Acceptor <=> 1-Pyrroline-4-hydroxy-2-carboxylate + Reduced acceptor (R11428, EC 1.5.99.-). Catalysed by D-hydroxyproline dehydrogenase subunit beta: E1956_36575; D-hydroxyproline dehydrogenase subunit alpha: E1956_36585; D-hydroxyproline dehydrogenase subunit gamma: E1956_36580.
Step 3: 1-Pyrroline-4-hydroxy-2-carboxylate => 2,5-Dioxopentanoate. 1-Pyrroline-4-hydroxy-2-carboxylate + H2O <=> 2,5-Dioxopentanoate + Ammonia (R02280, EC 3.5.4.22). Catalysed by 1-pyrroline-4-hydroxy-2-carboxylate deaminase: E1956_36595.
Step 4: 2,5-Dioxopentanoate => 2-Oxoglutarate. 2,5-Dioxopentanoate + NADP+ + H2O <=> 2-Oxoglutarate + NADPH + H+ (R00264, EC 1.2.1.26). Catalysed by 2,5-dioxopentanoate dehydrogenase: E1956_19585, E1956_21565, E1956_29930, E1956_32920, E1956_36600.

D-Arginine racemization, D-arginine => L-arginine (module M00947, partly present)
Step 1: D-Arginine => 5-Guanidino-2-oxopentanoate. Reaction R11018. No gene is listed for this step.
Step 2: 5-Guanidino-2-oxopentanoate => L-Arginine. 5-Guanidino-2-oxopentanoate + NADH + H+ + Ammonia <=> L-Arginine + NAD+ + H2O (R11031, EC 1.4.1.25). Catalysed by L-arginine dehydrogenase: E1956_18045. Alternatively: 5-Guanidino-2-oxopentanoate + NADPH + H+ + Ammonia <=> L-Arginine + NADP+ + H2O (R11032, EC 1.4.1.25). Catalysed by L-arginine dehydrogenase: E1956_18045.

Further reactions
D-Ornithine <=> 5-Amino-2-oxopentanoic acid. D-Ornithine + 2-Oxo acid <=> 5-Amino-2-oxopentanoic acid + D-Amino acid (R02459, EC 2.6.1.21). Catalysed by D-alanine transaminase: E1956_01705.
D-Arginine <=> 5-Guanidino-2-oxopentanoate. D-Arginine + 2-Oxo acid <=> 5-Guanidino-2-oxopentanoate + D-Amino acid (R02924, EC 2.6.1.21). Catalysed by D-alanine transaminase: E1956_01705.
L-Arginine <=> D-Arginine (R00567, EC 5.1.1.10). Catalysed by amino-acid racemase: E1956_12175.
L-Alanine <=> D-Alanine (R00401, EC 5.1.1.1). Catalysed by alanine racemase: alr (E1956_21655), alr (E1956_11530).
D-Alanine <=> Pyruvate. D-Alanine + 2-Oxoglutarate <=> Pyruvate + D-Glutamate (R01148, EC 2.6.1.21). Catalysed by D-alanine transaminase: E1956_01705.
D-Alanine => D-Alanyl-D-alanine. ATP + 2 D-Alanine <=> ADP + Orthophosphate + D-Alanyl-D-alanine (R01150, EC 6.3.2.4). Catalysed by D-alanine-D-alanine ligase: E1956_05130.
D-Alanine <=> Pyruvate. D-Amino acid + Pyruvate <=> 2-Oxo acid + D-Alanine (R01344, EC 2.6.1.21). Catalysed by D-alanine transaminase: E1956_01705.
L-Glutamine <=> D-Glutamine (R00579, EC 5.1.1.10). Catalysed by amino-acid racemase: E1956_12175.
D-Glutamine => D-Glutamate. D-Glutamine + H2O <=> D-Glutamate + Ammonia (R01579, EC 3.5.1.2). Catalysed by glutaminase: E1956_18035.
D-Glutamate => UDP-N-acetylmuramoyl-L-alanyl-D-glutamate. ATP + UDP-N-acetylmuramoyl-L-alanine + D-Glutamate <=> ADP + Orthophosphate + UDP-N-acetylmuramoyl-L-alanyl-D-glutamate (R02783, EC 6.3.2.9). Catalysed by UDP-N-acetylmuramoylalanine--D-glutamate ligase: E1956_05110.
N-Acetyl-D-glutamate <=> N-Acetyl-L-glutamate (R13097, EC 5.1.1.25). Catalysed by L-Ala-D/L-Glu epimerase / N-acetyl-D-glutamate racemase: E1956_22335.
L-Glutamate <=> D-Glutamate (R00260, EC 5.1.1.3). Catalysed by glutamate racemase: E1956_08455.
L-Serine <=> D-Serine (R00589, EC 5.1.1.10). Catalysed by amino-acid racemase: E1956_12175.
D-Serine <=> Pyruvate. D-Serine <=> Pyruvate + Ammonia (R00221, EC 4.3.1.18). Catalysed by D-serine dehydratase: E1956_00980, dsdA (E1956_43330).
L-Ornithine <=> D-Ornithine (R00672, EC 5.1.1.10). Catalysed by amino-acid racemase: E1956_12175.
D-Phenylalanine => Phenylpyruvate. D-Phenylalanine + H2O + Quinone <=> Phenylpyruvate + Ammonia + Hydroquinone (R01374, EC 1.4.5.1). Catalysed by D-amino-acid dehydrogenase: E1956_22635, E1956_23465, E1956_24390, E1956_04595, E1956_07510.
D-Phenylalanine <=> Phenylpyruvate. D-Phenylalanine + 2-Oxoglutarate <=> Phenylpyruvate + D-Glutamate (R01582, EC 2.6.1.21). Catalysed by D-alanine transaminase: E1956_01705.
L-Cysteine <=> D-Cysteine (R00903, EC 5.1.1.10). Catalysed by amino-acid racemase: E1956_12175.
L-Proline <=> D-Proline (R01255, EC 5.1.1.4). Catalysed by proline racemase: E1956_39865.
LL-2,6-Diaminoheptanedioate <=> meso-2,6-Diaminoheptanedioate (R02735, EC 5.1.1.7). Catalysed by diaminopimelate epimerase: dapF (E1956_02395).
meso-2,6-Diaminoheptanedioate => L-Lysine. meso-2,6-Diaminoheptanedioate <=> L-Lysine + CO2 (R00451, EC 4.1.1.20). Catalysed by diaminopimelate decarboxylase: lysA (E1956_04495).
L-Lysine <=> D-Lysine (R00460, EC 5.1.1.10). Catalysed by amino-acid racemase: E1956_12175.
D-Lysine => 6-Amino-2-oxohexanoate. D-Lysine + 2-Oxo acid <=> 6-Amino-2-oxohexanoate + D-Amino acid (R02851, EC 2.6.1.21). Catalysed by D-alanine transaminase: E1956_01705.

Modules complete in this genome
Hydroxyproline degradation, trans-4-hydroxy-L-proline => 2-oxoglutarate (M00948)
